One subsystem of panAsp_v1 (panAsp-GEM), a genome-scale metabolic model of Aspergillus oryzae: 10 reactions and 10 genes.

1. L-tyrosine:2-oxoglutarate aminotransferase, EC 2.6.1.1, 2.6.1.5, 2.6.1.57, 2.6.1.9
   2-oxoglutarate + L-tyrosine <=> 3-(4-hydroxyphenyl)pyruvate + L-glutamate  (cytoplasm)
   Genes: cluster_10848 or cluster_7441 or cluster_9403
   Note: Added from OtherAsp via addRxnsAndMets()

2. 4-fumarylacetoacetate fumarylhydrolase, EC 3.7.1.2
   acetoacetate + fumarate <=> 4-fumarylacetoacetate + H2O  (cytoplasm)
   Genes: cluster_1886
   Note: Added from OtherAsp via addRxnsAndMets()

3. 2,4-dihydroxyhept-2-enedioate succinate-semialdehyde-lyase (pyruvate-forming), EC 4.1.2.52
   pyruvate + succinate semialdehyde <=> 2,4-Dihydroxyhept-2-enedioate  (cytoplasm)
   Genes: cluster_6845
   Note: Added from OtherAsp via addRxnsAndMets()

4. tyramine:oxygen oxidoreductase(deaminating)(flavin-containing), EC 1.4.3.-, 1.4.3.21, 1.4.3.4, 1.4.9.2
   H2O + oxygen + Tyramine <=> hydrogen peroxide + NH3 + 4-Hydroxyphenylacetaldehyde  (cytoplasm)
   Genes: cluster_2768 or cluster_3556
   Note: Added from OtherAsp via addRxnsAndMets()

5. OtherAsp_R02657, EC 1.2.3.1
   hydrogen peroxide + 2,5-Dihydroxybenzoate <=> H2O + oxygen + Gentisate aldehyde  (cytoplasm)
   Genes: cluster_1078
   Note: Added from OtherAsp via addRxnsAndMets()

6. 4-(2-aminoethyl)-1,2-benzenediol:oxygen oxidoreductase(deaminating)(flavin-containing), EC 1.4.3.-, 1.4.3.21, 1.4.3.4, 1.4.9.2
   H2O + oxygen + Dopamine <=> hydrogen peroxide + NH3 + 3,4-Dihydroxyphenylacetaldehyde  (cytoplasm)
   Genes: cluster_2768 or cluster_3556
   Note: Added from OtherAsp via addRxnsAndMets()

7. 3,4-dihydroxyphenylethyleneglycol:NAD+ oxidoreductase, EC 1.1.1.1
   NAD(+) + 3,4-Dihydroxyphenylethyleneglycol <=> H(+) (energy metabolism) + NADH + 3,4-Dihydroxymandelaldehyde  (cytoplasm)
   Genes: cluster_10793 or cluster_13203
   Note: Added from OtherAsp via addRxnsAndMets()

8. OtherAsp_R03672
   L-dopa + L-Dopachrome <=> L-dopaquinone + 2-Carboxy-2,3-dihydro-5,6-dihydroxyindole  (cytoplasm)
   Note: Added from OtherAsp via addRxnsAndMets()

9. OtherAsp_R02962
   L-dopaquinone <=> 2-Carboxy-2,3-dihydro-5,6-dihydroxyindole  (cytoplasm)
   Note: Added from OtherAsp via addRxnsAndMets()

10. OtherAsp_R03674
   L-Dopachrome <=> CO2 + 5,6-Dihydroxyindole  (cytoplasm)
   Note: Added from OtherAsp via addRxnsAndMets()

Subsystem: Tyrosine metabolism